Cyanoamino acid metabolism in unclassified Alistipes (metagenomic species pangenome msp_1727)
Subsystem of Gut microbiome atlas model msp_1727, a genome-scale metabolic model of unclassified Alistipes (metagenomic species pangenome msp_1727). It holds 5 reactions.
The model file names no subsystems; reactions are grouped by the subsystem or pathway that their identifiers have in BiGG, VMH, KEGG or MetaCyc, so a group may be only a fragment of its pathway.

- NH3 + L-Glutamate => 2 H2O + H+ + 4-Amino-4-cyanobutanoic acid in the cytosol. gamma-Amino-gamma-cyanobutanoate aminohydrolase (EC 3.5.5.1), no gene assigned.
- H2O + (R)-Amygdalin => D-Glucose + (R)-Prunasin in the cytosol. amygdalin beta-glucosidase (EC 3.2.1.117), no gene assigned.
- H2O + (R)-Prunasin => D-Glucose + Mandelonitrile in the cytosol. (R)-Prunasin beta-D-glucohydrolase (EC 3.2.1.118), no gene assigned.
- NH3 + Alanine => 2 H2O + H+ + alpha-Aminopropiononitrile in the cytosol. alpha-Aminopropiononitrile aminohydrolase (EC 3.5.5.1), no gene assigned.
- NH3 + L-Alanine => 2 H2O + H+ + alpha-Aminopropiononitrile in the cytosol. nitrilase (EC 3.5.5.1), no gene assigned.